Protein biosynthesis > ribosome biogenesis > large ribosomal subunit (LSU) > LSU processome > pre-60S ribosomal subunit nuclear assembly > assembly factor (SSF1)
Dioscorea dumetorum, MapMan bin assignment (PLAZA 5.0)

Identifier: 17.1.2.2.1.1
Parent bin: Protein biosynthesis > ribosome biogenesis > large ribosomal subunit (LSU) > LSU processome > pre-60S ribosomal subunit nuclear assembly

Genes assigned to this bin (3):
- DDU847G0011
- DDU857G0018
- DDU524G0020
